# Protein translocation > mitochondrion > outer mitochondrion membrane TOM translocation system > component Tom40

Organism: Arabidopsis thaliana
Source: MapMan bin assignment (PLAZA 5.0)

Genes assigned to this bin (2):
- TOM40 (translocase of the outer mitochondrial membrane 40)
- AT1G50400 (Eukaryotic porin family protein)

Identifier: 23.2.1.6
Parent bin: Protein translocation > mitochondrion > outer mitochondrion membrane TOM translocation system
